Propanoate degradation in Bifidobacterium hapali

Class: Organic acid metabolism. Proteins placed by automatic annotation (unreviewed entries).

Member: aconitate hydratase (EC 4.2.1.3); 2-methylisocitrate dehydratase (EC 4.2.1.99). Genes: BHAP_1523 (A0A261FX80)
  citrate = D-threo-isocitrate [RHEA:10336]
  (2S,3R)-3-hydroxybutane-1,2,3-tricarboxylate = 2-methyl-cis-aconitate + H2O [RHEA:17941]
Member: 3-isopropylmalate dehydratase (EC 4.2.1.33). Genes: leuC (BHAP_1449, A0A261FYW8)
  (2R,3S)-3-isopropylmalate = (2S)-2-isopropylmalate [RHEA:32287]
